Fatty acid beta-oxidation in Lachancea nothofagi CBS 11611

Class: Lipid metabolism. Proteins placed by automatic annotation (unreviewed entries).

Member: enoyl-CoA hydratase 2 (EC 4.2.1.119); (3R)-hydroxyacyl-CoA dehydrogenase (EC 1.1.1.n12). Genes: LANO_0D05424G (A0A1G4JH57)
  a (3R)-3-hydroxyacyl-CoA = a (2E)-enoyl-CoA + H2O [RHEA:26526]
  a (3R)-3-hydroxyacyl-CoA + NAD(+) = a 3-oxoacyl-CoA + NADH + H(+) [RHEA:32711]
